Urate degradation in Brucella gallinifaecis

Class: Purine metabolism. Proteins placed by automatic annotation (unreviewed entries).

Other members. Genes: puuE (FHY56_06165, A0A502BQX5)
